Organism: Quercus suber
Source: CorkoakCyc enzyme list, placed on PMN pathways by enzyme name (computationally predicted pathway/genome database)

Steps:
1. H+ + H2O + 2'-deoxycytidine => 2'-deoxyuridine + ammonium (EC 3.5.4.5)
   enzyme: deoxycytidine deaminase, encoded by LOC112023511, LOC111997343
2. 2'-deoxyuridine + ATP => H+ + dUMP + ADP (EC 2.7.1.145, 2.7.1.21)
   no enzyme is linked to this step in the database
3. a 5,10-methylenetetrahydrofolate + dUMP => dTMP + a 7,8-dihydrofolate (EC 2.1.1.45)
   enzyme: thymidylate synthase, encoded by LOC112041074, LOC111983476, LOC112011045, LOC111986005
4. thymidine + ATP => H+ + dTMP + ADP (EC 2.7.1.145, 2.7.1.21)
   enzyme: thymidine kinase, encoded by LOC112020203, LOC112027891, LOC112027896, LOC111995596, LOC112028513, LOC112012068, LOC112036665, LOC112013876, LOC112039620
5. 2'-deoxycytidine + a nucleoside triphosphate => dCMP + a nucleoside diphosphate + H+ (EC 2.7.1.74)
   enzyme: 2'-deoxycytidine kinase, encoded by LOC112031998
   follows step 1

Genes (16): LOC112023511, LOC111997343, LOC112041074, LOC111983476, LOC112011045, LOC111986005, LOC112020203, LOC112027891, LOC112027896, LOC111995596, LOC112028513, LOC112012068, LOC112036665, LOC112013876, LOC112039620, LOC112031998

This is the pathway pyrimidine deoxyribonucleosides salvage

Identifier: PWY-7199
Pathway class: Pyrimidine Nucleotide Salvage
Part of: superpathway of pyrimidine deoxyribonucleoside salvage
Linked pathways: dTMP -> pyrimidine deoxyribonucleotide phosphorylation; dCMP -> pyrimidine deoxyribonucleotide phosphorylation
Evidence in the reference record: computational

Summary (from the reference record of this pathway):
General Background Deoxyribonucleotides are synthesised de novo at the diphosphate level through reduction of the 2’-hydroxyl group of the corresponding ribonucleotides (see pyrimidine deoxyribonucleotides de novo biosynthesis I). This reduction is mediated by the key enzyme ribonucleoside-diphosphate reductase. The de novo synthesis of ribonucleotides is very expensive, and organisms have adapted to salvage potential precursors from their environment. Since nucleotides can not be imported into the cell due to the negative charge of the phosphate groups, salvage is limited to free bases and nucleosides. Salvage is very important for many types of organisms and cells. It has been shown that in quiescent or terminally differentiated mammalian cells, resting in the G0 phase, ribonucleotide reductase is not produced due to a block during transcription and the cells rely on salvage for deoxyribonucleotides for DNA repair [PMID 3044582, 1696835]. Similarly, the salvage pathway is the sole provider of deoxyribonucleotides to be used in DNA repair or mitochondrial DNA replication in G1 cells. Studies with the plant Arabidopsis thaliana showed that uracil salvage is necessary for early development [PMID 19563437] and that uridine salvage plays a crucial role in photoassimilate allocation and partioning [PMID 21828290]. The deoxyribonucleosides enter through the cell membrane by facilitated diffusion via a low affinity, high capacity, non-concentrative nucleoside carrier protein with a wide specificity, possessed by almost all animal cells [PMID 3048401]. The next step in the salvage pathway is the phosphorylation of the nucleosides to monophosphates. Once phosphorylation occurs, the nucleotides are trapped intracellularly due to their negative charge. About This Pathway Deoxyribonucleoside kinases salvage deoxyribonucleosides by phosphorylating them at the 5' position. The key enzymes in the salvage of pyrimidine deoxyribonucleosides are thymidine kinase (EC 2.7.1.21) (which also phosphorylates deoxyuridine) and deoxycytidine kinase (EC 2.7.1.74). This salvage pathway is well characterized in bacteria [PMID 402352], mammals [PMID 7494863], and plants [PMID 22897443]. Mammalian cells contain both of these kinases. In humans deoxycytidine kinase is encoded by the DCK gene, while two isozymes, encoded by TK1 and TK2, catalyze thymidine kinase activity [PMID 6281270, 8380161]. Arabidopsis thaliana posseses two thymidine kinase genes (TK1a and TK1b), and a broad substrate range deoxynucleoside kinase encoded by a single DNK gene that can phosphorylate both 2'-deoxyuridine and 2'-deoxycytidine [PMID 22897443]. Most eubacteria also employ this salvage pathway. However, some organisms, including Escherichia coli and Salmonella enterica enterica serovar Typhi, lack the enzyme that phosphorylates deoxycytidine. The yeast Saccharomyces cerevisiae does not have any deoxyribonucleoside kinases, and thus does not possess this pathway. In addition to these two kinases, the pathway also shows how 2'-deoxycytidine can be salvaged for the synthesis of deoxythymidine nucleotides. This is enabled by deamination to 2'-deoxyuridine, followed by phosphorylation by thymidine kinase to form dUMP. The latter can be converted directly to dTMP by the action of thymidylate synthase (EC 2.1.1.45).
